Spermidine biosynthesis in [Pantoea] beijingensis

Class: Amine and polyamine biosynthesis. Proteins placed by automatic annotation (unreviewed entries).

Sub-pathway: spermidine from putrescine
Step 1 of 1: spermidine synthase (EC 2.5.1.16). Genes: speE (ED28_18580, A0A443I8Y1)
  S-adenosyl 3-(methylsulfanyl)propylamine + putrescine = S-methyl-5'-thioadenosine + spermidine + H(+) [RHEA:12721]
